CDP-diacylglycerol biosynthesis in Corythaeola cristata

Class: Phospholipid metabolism. Proteins placed by automatic annotation (unreviewed entries).

Sub-pathway: CDP-diacylglycerol from sn-glycerol 3-phosphate
Step 3 of 3: phosphatidate cytidylyltransferase (EC 2.7.7.41). Genes: Cds2 (CORCRI_R06840, A0A851LIS8)
  a 1,2-diacyl-sn-glycero-3-phosphate + CTP + H(+) = a CDP-1,2-diacyl-sn-glycerol + diphosphate [RHEA:16229]
  1-octadecanoyl-2-(9Z-octadecenoyl)-sn-glycero-3-phosphate + CTP + H(+) = 1-octadecanoyl-2-(9Z-octadecenoyl)-sn-glycero-3-cytidine-5'-diphosphate + diphosphate [RHEA:45664]
  1-octadecanoyl-2-(5Z,8Z,11Z,14Z-eicosatetraenoyl)-sn-glycero-3-phosphate + CTP + H(+) = 1-octadecanoyl-2-(5Z,8Z,11Z,14Z-eicosatetraenoyl)-sn-glycero-3-cytidine-5'-diphosphate + diphosphate [RHEA:45648]
  1,2-di-(5Z,8Z,11Z,14Z)-eicosatetraenoyl-sn-glycero-3-phosphate + CTP + H(+) = 1,2-di-(5Z,8Z,11Z,14Z-eicosatetraenoyl)-sn-glycero-3-cytidine-5'-diphosphate + diphosphate [RHEA:45656]
  1-octadecanoyl-2-(4Z,7Z,10Z,13Z,16Z,19Z-docosahexaenoyl)-sn-glycero-3-phosphate + CTP + H(+) = 1-octadecanoyl-2-(4Z,7Z,10Z,13Z,16Z,19Z-docosahexaenoyl)-sn-glycero-3-cytidine-5'-diphosphate + diphosphate [RHEA:45668]
  1-hexadecanoyl-2-(5Z,8Z,11Z,14Z-eicosatetraenoyl)-sn-glycero-3-phosphate + CTP + H(+) = 1-hexadecanoyl-2-(5Z,8Z,11Z,14Z-eicosatetraenoyl)-sn-glycero-3-cytidine-5'-diphosphate + diphosphate [RHEA:45652]
  1-octadecanoyl-2-(9Z,12Z-octadecadienoyl)-sn-glycero-3-phosphate + CTP + H(+) = 1-octadecanoyl-2-(9Z,12Z-octadecadienoyl)-sn-glycero-3-cytidine-5'-diphosphate + diphosphate [RHEA:45660]
  1,2-di-(9Z-octadecenoyl)-sn-glycero-3-phosphate + CTP + H(+) = 1,2-di-(9Z-octadecenoyl)-sn-glycero-3-cytidine-5'-diphosphate + diphosphate [RHEA:45676]
  1,2-di-(9Z,12Z-octadecadienoyl)-sn-glycero-3-phosphate + CTP + H(+) = 1,2-di-(9Z,12Z-octadecadienoyl)-sn-glycero-3-cytidine-5'-diphosphate + diphosphate [RHEA:45672]
